Pyridoxine 5'-phosphate biosynthesis in Parasphaerochaeta coccoides DSM 17374

Class: Cofactor biosynthesis. Proteins placed by automatic annotation (unreviewed entries).

Sub-pathway: pyridoxine 5'-phosphate from D-erythrose 4-phosphate
Step 3 of 5: phosphoserine transaminase (EC 2.6.1.52). Genes: serC (Spico_0402, F4GIC3)
  4-(phosphooxy)-L-threonine + 2-oxoglutarate = (R)-3-hydroxy-2-oxo-4-phosphooxybutanoate + L-glutamate [RHEA:16573]
  O-phospho-L-serine + 2-oxoglutarate = 3-phosphooxypyruvate + L-glutamate [RHEA:14329]
